L-leucine biosynthesis in Candidatus Thiomargarita nelsonii

Class: Amino-acid biosynthesis. Proteins placed by automatic annotation (unreviewed entries).

Sub-pathway: L-leucine from 3-methyl-2-oxobutanoate
Step 1 of 4: 2-isopropylmalate synthase (EC 2.3.3.13). Genes: leuA (PN36_25215, A0A0A6P1V2), leuA (THIOM_005721, A0A176RSG7)
  3-methyl-2-oxobutanoate + acetyl-CoA + H2O = (2S)-2-isopropylmalate + CoA + H(+) [RHEA:21524]
Step 2 of 4: 3-isopropylmalate dehydratase (EC 4.2.1.33). Genes: leuD (PN36_22345, A0A0A6PEY7), leuC (PN36_09135, A0A0A6PFB8), THIOM_004078 (A0A176RWZ8)
  (2R,3S)-3-isopropylmalate = (2S)-2-isopropylmalate [RHEA:32287]
Step 3 of 4: 3-isopropylmalate dehydrogenase (EC 1.1.1.85). Genes: leuB (THIOM_001364, A0A176S3Y2)
  (2R,3S)-3-isopropylmalate + NAD(+) = 4-methyl-2-oxopentanoate + CO2 + NADH [RHEA:32271]
Step 4 of 4: branched-chain-amino-acid transaminase (EC 2.6.1.42). Genes: ilvE (PN36_31145, A0A0A6P464)
  L-leucine + 2-oxoglutarate = 4-methyl-2-oxopentanoate + L-glutamate [RHEA:18321]
  L-isoleucine + 2-oxoglutarate = (S)-3-methyl-2-oxopentanoate + L-glutamate [RHEA:24801]
  L-valine + 2-oxoglutarate = 3-methyl-2-oxobutanoate + L-glutamate [RHEA:24813]

Not placed at a step:
Other members. Genes: THIOM_004076 (A0A176RX17)
